L-kynurenine degradation in Leucocoprinus leucothites

Class: Amino-acid degradation. Proteins placed by automatic annotation (unreviewed entries).

Sub-pathway: L-alanine and anthranilate from L-kynurenine
Step 1 of 1: kynureninase (EC 3.7.1.3). Genes: BNA5 (D9756_001651, A0A8H5G435)
  3-hydroxy-L-kynurenine + H2O = 3-hydroxyanthranilate + L-alanine + H(+) [RHEA:25143]
  L-kynurenine + H2O = anthranilate + L-alanine + H(+) [RHEA:16813]
